A KEGG organism pathway
Organism: Sphingosinicella sp. BN140058 (Prokaryotes > Bacteria > Alphaproteobacteria > Sphingosinicella)
Projected from a reference pathway through KEGG orthologs, so not all of it need apply to this organism.
Only part of this genome's gene assignments is listed here.

Reaction sequence 1:
Step 1: beta-D-Glucose 6-phosphate => D-Glucono-1,5-lactone 6-phosphate. beta-D-Glucose 6-phosphate + NADP+ <=> D-Glucono-1,5-lactone 6-phosphate + NADPH + H+ (R02736, EC 1.1.1.363, 1.1.1.49). Catalysed by glucose-6-phosphate 1-dehydrogenase: zwf (ETR14_25235). Alternatively: beta-D-Glucose 6-phosphate + NAD+ <=> D-Glucono-1,5-lactone 6-phosphate + NADH + H+ (R10907, EC 1.1.1.363). Catalysed by glucose-6-phosphate 1-dehydrogenase: zwf.
Step 2: D-Glucono-1,5-lactone 6-phosphate => 6-Phospho-D-gluconate. D-Glucono-1,5-lactone 6-phosphate + H2O <=> 6-Phospho-D-gluconate (R02035, EC 3.1.1.31). Catalysed by 6-phosphogluconolactonase: pgl (ETR14_20125).
Step 3: 6-Phospho-D-gluconate => D-Ribulose 5-phosphate. 6-Phospho-D-gluconate + NADP+ <=> D-Ribulose 5-phosphate + CO2 + NADPH + H+ (R01528, EC 1.1.1.44). Catalysed by 6-phosphogluconate dehydrogenase: gnd (ETR14_06900). Alternatively: 6-Phospho-D-gluconate + NAD+ <=> D-Ribulose 5-phosphate + CO2 + NADH + H+ (R10221, EC 1.1.1.343). Catalysed by 6-phosphogluconate dehydrogenase: gnd.
Step 4: D-Ribulose 5-phosphate <=> D-Xylulose 5-phosphate (R01529, EC 5.1.3.1). Catalysed by ribulose-phosphate 3-epimerase: ETR14_10750.
Step 5: From the product of step 3: D-Ribulose 5-phosphate <=> D-Ribose 5-phosphate. D-Ribose 5-phosphate <=> D-Ribulose 5-phosphate (R01056, EC 5.3.1.6). Catalysed by ribose 5-phosphate isomerase A: rpiA (ETR14_06905); ribose 5-phosphate isomerase B: rpiB (ETR14_25550).
Step 6: D-Ribose 5-phosphate + D-Xylulose 5-phosphate <=> Sedoheptulose 7-phosphate + D-Glyceraldehyde 3-phosphate. Sedoheptulose 7-phosphate + D-Glyceraldehyde 3-phosphate <=> D-Ribose 5-phosphate + D-Xylulose 5-phosphate (R01641, EC 2.2.1.1). Catalysed by transketolase: tkt (ETR14_22475).
Step 7: Sedoheptulose 7-phosphate + D-Glyceraldehyde 3-phosphate <=> D-Erythrose 4-phosphate + D-Fructose 6-phosphate (R08575, EC 2.2.1.2). Catalysed by transaldolase: fsa (ETR14_02455).
Step 8: D-Erythrose 4-phosphate + D-Xylulose 5-phosphate <=> D-Fructose 6-phosphate + D-Glyceraldehyde 3-phosphate. D-Fructose 6-phosphate + D-Glyceraldehyde 3-phosphate <=> D-Erythrose 4-phosphate + D-Xylulose 5-phosphate (R01067, EC 2.2.1.1). Catalysed by transketolase: tkt.
Step 9: D-Fructose 6-phosphate <=> alpha-D-Glucose 6-phosphate. alpha-D-Glucose 6-phosphate <=> D-Fructose 6-phosphate (R13199, EC 5.3.1.9). Catalysed by glucose-6-phosphate isomerase: ETR14_20760.
Step 10: alpha-D-Glucose 6-phosphate <=> beta-D-Glucose 6-phosphate (R02739, EC 5.3.1.9). Catalysed by glucose-6-phosphate isomerase: ETR14_20760.

Reaction sequence 2:
Step 1: beta-D-Glucose 6-phosphate => D-Glucono-1,5-lactone 6-phosphate. Reaction R02736 (zwf), as in step 1 of reaction sequence 1.
Step 2: D-Glucono-1,5-lactone 6-phosphate => 6-Phospho-D-gluconate. Reaction R02035 (pgl), as in step 2 of reaction sequence 1.
Step 3: 6-Phospho-D-gluconate => 2-Dehydro-3-deoxy-6-phospho-D-gluconate. 6-Phospho-D-gluconate <=> 2-Dehydro-3-deoxy-6-phospho-D-gluconate + H2O (R02036, EC 4.2.1.12). Catalysed by phosphogluconate dehydratase: ETR14_25240.
Step 4: 2-Dehydro-3-deoxy-6-phospho-D-gluconate <=> D-Glyceraldehyde 3-phosphate + Pyruvate (R05605, EC 4.1.2.14). Catalysed by 2-dehydro-3-deoxyphosphogluconate aldolase / (4S)-4-hydroxy-2-oxoglutarate aldolase: eda (ETR14_05370).

Further reactions:
D-Fructose 6-phosphate => D-Fructose 1,6-bisphosphate. ATP + D-Fructose 6-phosphate <=> ADP + D-Fructose 1,6-bisphosphate (R00756, EC 2.7.1.11). Catalysed by ATP-dependent phosphofructokinase / diphosphate-dependent phosphofructokinase: ETR14_10665.
D-Fructose 1,6-bisphosphate <=> D-Glyceraldehyde 3-phosphate. D-Fructose 1,6-bisphosphate <=> Glycerone phosphate + D-Glyceraldehyde 3-phosphate (R01068, EC 4.1.2.13). Catalysed by fructose-bisphosphate aldolase, class I: ETR14_22490.
D-Ribose 5-phosphate <=> 5-Phospho-alpha-D-ribose 1-diphosphate. ATP + D-Ribose 5-phosphate <=> AMP + 5-Phospho-alpha-D-ribose 1-diphosphate (R01049, EC 2.7.6.1). Catalysed by ribose-phosphate pyrophosphokinase: ETR14_10900.
2-Dehydro-3-deoxy-D-gluconate => 2-Dehydro-3-deoxy-6-phospho-D-gluconate. ATP + 2-Dehydro-3-deoxy-D-gluconate <=> ADP + 2-Dehydro-3-deoxy-6-phospho-D-gluconate (R01541, EC 2.7.1.45). Catalysed by 2-dehydro-3-deoxygluconokinase: ETR14_05335.
D-Fructose 6-phosphate <=> D-Fructose 1,6-bisphosphate. Diphosphate + D-Fructose 6-phosphate <=> Orthophosphate + D-Fructose 1,6-bisphosphate (R00764, EC 2.7.1.90). Catalysed by ATP-dependent phosphofructokinase / diphosphate-dependent phosphofructokinase: ETR14_10665.
D-Fructose 1,6-bisphosphate => D-Fructose 6-phosphate. D-Fructose 1,6-bisphosphate + H2O <=> D-Fructose 6-phosphate + Orthophosphate (R00762, EC 3.1.3.11). Catalysed by fructose-1,6-bisphosphatase II / sedoheptulose-1,7-bisphosphatase: glpX (ETR14_06155).
alpha-D-Glucose 6-phosphate <=> beta-D-Fructose 6-phosphate (R02740, EC 5.3.1.9). Catalysed by glucose-6-phosphate isomerase: ETR14_20760.
D-Gluconic acid => 6-Phospho-D-gluconate. ATP + D-Gluconic acid <=> ADP + 6-Phospho-D-gluconate (R01737, EC 2.7.1.12). Catalysed by gluconokinase: ETR14_04795.
D-Glycerate => 2-Phospho-D-glycerate. D-Glycerate + ATP <=> 2-Phospho-D-glycerate + ADP (R08572, EC 2.7.1.165). Catalysed by glycerate 2-kinase: ETR14_12080.
D-Glucono-1,5-lactone => D-Gluconic acid. D-Glucono-1,5-lactone + H2O <=> D-Gluconic acid (R01519, EC 3.1.1.17). Catalysed by gluconolactonase: ETR14_03445.
alpha-D-Ribose 1-phosphate <=> D-Ribose 5-phosphate (R01057, EC 5.4.2.2). Catalysed by phosphoglucomutase: ETR14_14600.
D-Glucose => D-Glucono-1,5-lactone. D-Glucose + Ubiquinone <=> D-Glucono-1,5-lactone + Ubiquinol (R06620, EC 1.1.5.2). Catalysed by quinoprotein glucose dehydrogenase: ETR14_08110.

Name of this pathway: Pentose phosphate pathway - Sphingosinicella sp. BN140058
KEGG pathway sphs00030
Class: Metabolism > Carbohydrate metabolism

Modules complete in this genome:
Glucuronate degradation, glucuronate => pyruvate + glyceraldehyde-3P (M00061)
Pentose phosphate pathway (Pentose phosphate cycle) (M00004)
PRPP biosynthesis, ribose-5P => PRPP (M00005)
Pentose phosphate pathway, oxidative phase, glucose-6P => ribulose-5P (M00006)
Pentose phosphate pathway, non-oxidative phase, fructose-6P => ribose-5P (M00007)
Entner-Doudoroff pathway, glucose-6P => glyceraldehyde-3P + pyruvate (M00008)
